Peptidoglycan biosynthesis - Xenorhabdus taiwanensis
KEGG pathway xta00550
Organism: Xenorhabdus taiwanensis (Prokaryotes > Bacteria > Enterobacteria > Xenorhabdus)
Derived from the reference map by orthology, which does not show that the pathway is active here.
Only part of this genome's gene assignments is listed here.
Class: Metabolism > Glycan biosynthesis and metabolism

Reactions:
UDP-N-acetyl-alpha-D-glucosamine => UDP-N-acetyl-3-(1-carboxyvinyl)-D-glucosamine. Phosphoenolpyruvate + UDP-N-acetyl-alpha-D-glucosamine <=> UDP-N-acetyl-3-(1-carboxyvinyl)-D-glucosamine + Orthophosphate (R00660, EC 2.5.1.7). Catalysed by UDP-N-acetylglucosamine 1-carboxyvinyltransferase: murA (TCT1_03830).

Other genes on the map:
ftsW (TCT1_28620): peptidoglycan glycosyltransferase [K03588; EC 2.4.99.28]
mrdB (TCT1_11000): peptidoglycan glycosyltransferase [K05837; EC 2.4.99.28]
dacA (TCT1_10980): serine-type D-Ala-D-Ala carboxypeptidase (penicillin-binding protein 5/6) [K07258; EC 3.4.16.4]
